Organism: Natrarchaeobaculum aegyptiacum. Proteins placed by automatic annotation (unreviewed entries).

Sub-pathway: dUMP from dCTP (dUTP route)
Step 1 of 2: dCTP deaminase (EC 3.5.4.13). Genes: dcd (B1756_03410, A0A2Z2HPN1)
  dCTP + H2O + H(+) = dUTP + NH4(+) [RHEA:22680]

Pathway: dUMP biosynthesis (pyrimidine metabolism) in Natrarchaeobaculum aegyptiacum.
